AGORA2 Leuconostoc citreum LBAE E16: Urea cycle
Organism: Leuconostoc citreum LBAE E16
4 reactions and 3 genes.
Reactions are grouped by the subsystem they have in other AGORA2 strains.

1. N-acetylglutamate synthase (ACGS), EC 2.3.1.1
   Acetyl-CoA + L-glutamate -> N-acetyl-L-glutamate(2-) + CoA + H+  (cytoplasm)
   Genes: LEUCOE16_RS08110
   MetaNetX MNXR30582

2. N-acetyl-g-glutamyl-phosphate reductase (AGPR), EC 1.2.1.38
   2-acetamido-5-oxopentanoate + NADP+ + phosphate <-> N-acetyl-L-gamma-glutamyl phosphate(3-) + H+ + NADPH  (cytoplasm)
   Genes: LEUCOE16_RS08105
   MetaNetX MNXR571

3. L-Glutamate 5-Semialdehyde Dehydratase (Spontaneous) (G5SADs)
   L-Glutamate 5-semialdehyde -> 1-Pyrroline-5-carboxylate + H2O + H+  (cytoplasm)
   Rhea 28237; KEGG R03314; MetaNetX MNXR99897

4. ornithine carbamoyltransferase (OCBT), EC 2.1.3.3
   Carbamoyl phosphate + Ornithine <-> L-citrulline + H+ + phosphate  (cytoplasm)
   Genes: LEUCOE16_RS04085
   MetaNetX MNXR51003

Genes: LEUCOE16_RS08110, LEUCOE16_RS08105, LEUCOE16_RS04085